One subsystem of EMBL GEMs Mycobacterium parascrofulaceum ATCC BAA 614, a genome-scale metabolic model of Mycobacterium parascrofulaceum ATCC BAA 614: 15 reactions and 20 genes.
The model file names no subsystems; reactions are grouped by the subsystem or pathway that their identifiers have in BiGG, VMH, KEGG or MetaCyc, so a group may be only a fragment of its pathway.

- Acetate + ATP <=> Acetyl phosphate + ADP in the cytosol. Acetate kinase (EC 2.7.2.15), encoded by WP_007167522.1.
- Acetyl-CoA + Phosphate <=> Acetyl phosphate + CoA in the cytosol. Phosphotransacetylase (EC 2.3.1.8), encoded by WP_083212427.1.
- Acetate + ATP + CoA => Acetyl-CoA + AMP + Diphosphate in the cytosol. Acetyl-CoA synthetase (EC 6.2.1.1), encoded by WP_007166621.1 or WP_007167493.1 or WP_007168214.1.
- Acetaldehyde + CoA + NAD+ <=> Acetyl-CoA + H+ + NADH in the cytosol. Acetaldehyde dehydrogenase (acetylating) (EC 1.2.1.10), encoded by WP_007171192.1 or WP_040620839.1.
- Acetyl-CoA + 2 H+ + 2 NADH => CoA + Ethanol + 2 NAD+ in the cytosol. Acetaldehyde dehydrogenase, encoded by WP_007171192.1.
- Ethanol + NAD+ <=> Acetaldehyde + H+ + NADH in the cytosol. Alcohol dehydrogenase (ethanol) (EC 1.1.1.71), encoded by WP_007166398.1 or WP_007170049.1 or WP_007170105.1 or WP_007171033.1 or WP_007171123.1 or WP_007171192.1.
- Acetaldehyde + H+ + NADH => Ethanol + NAD+ in the cytosol. Alcohol dehydrogenase  reverse rxn  acetaldehyde   ethanol (EC 1.1.1.71), encoded by WP_007170049.1.
- Acetol + H+ + NADPH => (S)-Propane-1,2-diol + NADP+ in the cytosol. Aldose reductase (acetol), no gene assigned.
- FAD + L-Malate => FADH2 + Oxaloacetate in the cytosol. (S)-Malate:(acceptor) oxidoreductase (EC 1.1.5.4), encoded by WP_040623864.1.
- Reduced glutathione + D-Lactaldehyde + NAD+ <=> H+ + (R)-S-Lactoylglutathione + NADH in the cytosol. D-Lactaldehyde NAD+ oxidoreductase (glutathione-formylating), encoded by WP_007166656.1 or WP_007170505.1 or WP_007171033.1.
- D-Lactate + NAD+ <=> H+ + NADH + Pyruvate in the cytosol. D-lactate dehydrogenase (EC 1.1.1.28), no gene assigned.
- CoA + H+ + Pyruvate + Flavodoxin (oxidized) - obsolete => Acetyl-CoA + CO2 + Flavodoxin (reduced) - obsolete in the cytosol. Pyruvate flavodoxin oxidoreductase (EC 1.2.7.-, 1.2.7.1), encoded by WP_007167245.1 and WP_007170218.1.
- H+ + H2O + 1.5 O2 + Phosphate + Pyruvate => Acetyl phosphate + CO2 + 2 Hydrogen peroxide in the cytosol. Pyruvate Oxidase (2), encoded by WP_007168252.1.
- H+ + Pyruvate => Acetaldehyde + CO2 in the cytosol. Pyruvate decarboxylase (EC 4.1.1.1), encoded by WP_007167250.1.
- L-Lactate + 2 Ferricytochrome c => Pyruvate + 2 Ferrocytochrome c C42H53FeN8O6S2 in the cytosol. L LACD, encoded by WP_040622019.1.

Subsystem: Pyruvate metabolism